Chromatin organisation > histone chaperone activities > HIRA histone chaperone complex > component CABIN1
Triticum turgidum, MapMan bin assignment (PLAZA 5.0)

Identifier: 12.2.3.3
Parent bin: Chromatin organisation > histone chaperone activities > HIRA histone chaperone complex

Genes assigned to this bin (2):
- TRITD4Av1G198860
- TRITD4Bv1G008250
